Methionine biosynthesis in Salidesulfovibrio onnuriiensis IOR2

Genome GCF_008001235.1 (Thermodesulfobacteriota); 7 of 10 orthologous groups present.

- ThrA, Homoserine dehydrogenase (COG0460; EC 1.1.1.3): FGL65_RS11495 (WP_147821331.1, 436 aa)
- MET2, Homoserine O-acetyltransferase (COG2021; EC 2.3.1.31): FGL65_RS04285 (WP_147819821.1, 379 aa)
- MET17, O-acetylhomoserine sulfhydrylase (COG2873; EC 2.5.1.49): FGL65_RS12770 (WP_147821564.1, 435 aa)
- MetE, Methionine synthase II (cobalamin-independent) (COG0620; EC 2.1.1.14): FGL65_RS04460 (WP_147819855.1, 757 aa)
- MetH1, Methionine synthase I (cobalamin-dependent), methyltransferase domain (COG0646; EC 2.1.1.13): FGL65_RS01845 (WP_147819331.1, 805 aa)
- MetH2, Methionine synthase I, cobalamin-binding domain (COG1410; EC 2.1.1.13): FGL65_RS01845 (WP_147819331.1, 805 aa)
- MetK, S-adenosylmethionine synthetase (COG0192; EC 2.5.1.6): FGL65_RS17540 (WP_147822535.1, 390 aa)
Not found in this genome: MetA (COG1897), MetC (COG0626), MetK2 (COG1812)
